A KEGG organism pathway
Organism: Kribbella sp. CA-293567 (Prokaryotes > Bacteria > Actinomycetota > Kribbella)
The steps and any description are KEGG's general ones. This genome's genes are matched to them by orthology.
Only part of this genome's gene assignments is listed here.

Reaction sequence 1 (genes listed for only part of it)
Step 1: Phosphoenolpyruvate + D-Erythrose 4-phosphate => 2-Dehydro-3-deoxy-D-arabino-heptonate 7-phosphate. Phosphoenolpyruvate + D-Erythrose 4-phosphate + H2O <=> 2-Dehydro-3-deoxy-D-arabino-heptonate 7-phosphate + Orthophosphate (R01826, EC 2.5.1.54). Catalysed by 3-deoxy-7-phosphoheptulonate synthase: OX958_22795.
Step 2: 2-Dehydro-3-deoxy-D-arabino-heptonate 7-phosphate => 3-Dehydroquinate. 2-Dehydro-3-deoxy-D-arabino-heptonate 7-phosphate <=> 3-Dehydroquinate + Orthophosphate (R03083, EC 4.2.3.4). Catalysed by 3-dehydroquinate synthase: aroB (OX958_14850).
Step 3: 3-Dehydroquinate <=> 3-Dehydroshikimate. 3-Dehydroquinate <=> 3-Dehydroshikimate + H2O (R03084, EC 4.2.1.10). Catalysed by 3-dehydroquinate dehydratase II: aroQ (OX958_14865).
Step 4: 3-Dehydroshikimate <=> Shikimate. Reaction R02413.
Step 5: Shikimate => Shikimate 3-phosphate. Reaction R02412.
Step 6: Shikimate 3-phosphate <=> 5-O-(1-Carboxyvinyl)-3-phosphoshikimate. Phosphoenolpyruvate + Shikimate 3-phosphate <=> Orthophosphate + 5-O-(1-Carboxyvinyl)-3-phosphoshikimate (R03460, EC 2.5.1.19). Catalysed by 3-phosphoshikimate 1-carboxyvinyltransferase: aroA (OX958_10410).
Step 7: 5-O-(1-Carboxyvinyl)-3-phosphoshikimate => Chorismate. 5-O-(1-Carboxyvinyl)-3-phosphoshikimate <=> Chorismate + Orthophosphate (R01714, EC 4.2.3.5). Catalysed by chorismate synthase: aroC (OX958_14840).

Reaction sequence 2 (genes listed for only part of it)
Step 1: Chorismate => Anthranilate. Reaction R00985 or R00986.
Step 2: Anthranilate <=> N-(5-Phospho-D-ribosyl)anthranilate. Reaction R01073.
Step 3: N-(5-Phospho-D-ribosyl)anthranilate <=> 1-(2-Carboxyphenylamino)-1-deoxy-D-ribulose 5-phosphate (R03509, EC 5.3.1.24). Catalysed by phosphoribosyl isomerase A: priA (OX958_20920).
Step 4: 1-(2-Carboxyphenylamino)-1-deoxy-D-ribulose 5-phosphate <=> Indoleglycerol phosphate. 1-(2-Carboxyphenylamino)-1-deoxy-D-ribulose 5-phosphate <=> Indoleglycerol phosphate + CO2 + H2O (R03508, EC 4.1.1.48). Catalysed by indole-3-glycerol phosphate synthase: trpC (OX958_20750).
Step 5: Indoleglycerol phosphate <=> L-Tryptophan. L-Serine + Indoleglycerol phosphate <=> L-Tryptophan + D-Glyceraldehyde 3-phosphate + H2O (R02722, EC 4.2.1.20). Catalysed by tryptophan synthase alpha chain: trpA (OX958_20740); tryptophan synthase beta chain: OX958_05905.

Reaction sequence 3
Step 1: Chorismate <=> Prephenate (R01715, EC 5.4.99.5). Catalysed by chorismate mutase: aroH (OX958_17340).
Step 2: Prephenate => Phenylpyruvate. Prephenate <=> Phenylpyruvate + H2O + CO2 (R01373, EC 4.2.1.51). Catalysed by prephenate dehydratase: OX958_25120.
Step 3: Phenylpyruvate <=> L-Phenylalanine. L-Phenylalanine + 2-Oxoglutarate <=> Phenylpyruvate + L-Glutamate (R00694, EC 2.6.1.1, 2.6.1.9). Catalysed by aspartate aminotransferase: OX958_05915; histidinol-phosphate aminotransferase: hisC (OX958_02685), OX958_21490.

Further reactions
- 3-(4-Hydroxyphenyl)pyruvate <=> L-Tyrosine. L-Tyrosine + 2-Oxoglutarate <=> 3-(4-Hydroxyphenyl)pyruvate + L-Glutamate (R00734, EC 2.6.1.1, 2.6.1.9). Catalysed by aspartate aminotransferase: OX958_05915; histidinol-phosphate aminotransferase: hisC, OX958_21490.
- L-Arogenate => L-Phenylalanine. L-Arogenate <=> L-Phenylalanine + H2O + CO2 (R00691, EC 4.2.1.51). Catalysed by prephenate dehydratase: OX958_25120.
- Indoleglycerol phosphate <=> Indole. Indoleglycerol phosphate <=> Indole + D-Glyceraldehyde 3-phosphate (R02340, EC 4.2.1.20). Catalysed by tryptophan synthase alpha chain: trpA; tryptophan synthase beta chain: OX958_05905.
- Indole => L-Tryptophan. L-Serine + Indole <=> L-Tryptophan + H2O (R00674, EC 4.2.1.20). Catalysed by tryptophan synthase alpha chain: trpA; tryptophan synthase beta chain: OX958_05905.

Name of this pathway: Phenylalanine, tyrosine and tryptophan biosynthesis - Kribbella sp. CA-293567
KEGG pathway kri00400
Class: Metabolism > Amino acid metabolism
